Organism: Ammoniphilus oxalaticus. Proteins placed by automatic annotation (unreviewed entries).

Member: phosphatidylglycerol--prolipoprotein diacylglyceryl transferase (EC 2.5.1.145). Genes: lgt (BEP19_14475, A0A419SEQ6)
  L-cysteinyl-[prolipoprotein] + a 1,2-diacyl-sn-glycero-3-phospho-(1'-sn-glycerol) = an S-1,2-diacyl-sn-glyceryl-L-cysteinyl-[prolipoprotein] + sn-glycerol 1-phosphate + H(+) [RHEA:56712]

Pathway: lipoprotein biosynthesis (diacylglyceryl transfer) (protein modification) in Ammoniphilus oxalaticus.
